Pectin degradation in Shigella sonnei Ss046

Class: Glycan metabolism. Proteins placed by automatic annotation (unreviewed entries).

Sub-pathway: 2-dehydro-3-deoxy-D-gluconate from pectin
Step 1 of 5: pectinesterase (EC 3.1.1.11). Genes: ybhC (SSON_0745, Q3Z418)
  [(1->4)-alpha-D-galacturonosyl methyl ester](n) + n H2O = [(1->4)-alpha-D-galacturonosyl](n) + n methanol + n H(+) [RHEA:22380]
